L-ascorbate biosynthesis in Streptomyces triticagri

Class: Cofactor biosynthesis. Proteins placed by automatic annotation (unreviewed entries).

Other members. Genes: DY218_29925 (A0A372LX73)
